Fructose and mannose metabolism in Kribbella flavida DSM 17836
Subsystem of EMBL GEMs Kribbella flavida DSM 17836, a genome-scale metabolic model of Kribbella flavida DSM 17836. It holds 3 reactions and 2 genes.
The model file names no subsystems; reactions are grouped by the subsystem or pathway that their identifiers have in BiGG, VMH, KEGG or MetaCyc, so a group may be only a fragment of its pathway.

1. D Fructose 1 phosphate D glyceraldehyde 3 phosphate lyase, EC 4.1.2.13
   D-Fructose 1-phosphate ⇌ Dihydroxyacetone phosphate + D-Glyceraldehyde  (cytosol)
   Genes: WP_012923434.1

2. L-rhamnose transport via proton symport
   H+ [extracellular space] + L-Rhamnose [extracellular space] → H+ [cytosol] + L-Rhamnose [cytosol]

3. D sorbitol dehydrogenase  D fructose producing, EC 1.1.1.15
   Nicotinamide adenine dinucleotide + D-Sorbitol → D-Fructose + H+ + Nicotinamide adenine dinucleotide - reduced  (cytosol)
   Genes: WP_012920659.1

Genes: WP_012923434.1, WP_012920659.1